# RNA processing > organelle machinery > RNA modification > C-to-U RNA editing > PPR-type RNA editing factor activities > RNA editing factor (REME2/PGL1)

Organism: Tarenaya hassleriana
Source: MapMan bin assignment (PLAZA 5.0)

Genes assigned to this bin (1):
- THA.LOC104820249

Identifier: 16.11.3.3.4.24
Parent bin: RNA processing > organelle machinery > RNA modification > C-to-U RNA editing > PPR-type RNA editing factor activities
